Glutathione metabolism in Colletotrichum gloeosporioides

Class: Sulfur metabolism. Proteins placed by automatic annotation (unreviewed entries).

Member: glutathione gamma-glutamate hydrolase (EC 3.4.19.13); gamma-glutamyltransferase (EC 2.3.2.2). Genes: GCG54_00002170 (A0A8H4C8M1)
  glutathione + H2O = L-cysteinylglycine + L-glutamate [RHEA:28807]
  an N-terminal (5-L-glutamyl)-[peptide] + an alpha-amino acid = 5-L-glutamyl amino acid + an N-terminal L-alpha-aminoacyl-[peptide] [RHEA:23904]
  an S-substituted glutathione + H2O = an S-substituted L-cysteinylglycine + L-glutamate [RHEA:59468]
Member: glutathione gamma-glutamate hydrolase (EC 3.4.19.13); gamma-glutamyltransferase (EC 2.3.2.2). Genes: GCG54_00002743 (A0A8H4CUK5)
  an S-substituted glutathione + H2O = an S-substituted L-cysteinylglycine + L-glutamate [RHEA:59468]
  glutathione + H2O = L-cysteinylglycine + L-glutamate [RHEA:28807]
  an N-terminal (5-L-glutamyl)-[peptide] + an alpha-amino acid = 5-L-glutamyl amino acid + an N-terminal L-alpha-aminoacyl-[peptide] [RHEA:23904]
